Organism: Megasphaera paucivorans. Proteins placed by automatic annotation (unreviewed entries).

Member. Genes: SAMN05660299_00344 (A0A1G9R275), SAMN05660299_02262 (A0A1G9Z7T8), SAMN05660299_02610 (A0A1H0AWC4)
  butanoate + acetyl-CoA = butanoyl-CoA + acetate [RHEA:30071]
Other members. Genes: SAMN05660299_01691 (A0A1G9WVZ8), SAMN05660299_02063 (A0A1G9YHS9), SAMN05660299_02581 (A0A1H0AR44)

Pathway: butanoate metabolism (lipid metabolism) in Megasphaera paucivorans.
